# Thiamine metabolism - Lysobacter sp. TY2-98
KEGG pathway lyt00730
Organism: Lysobacter sp. TY2-98 (Prokaryotes > Bacteria > other Gammaproteobacteria > Lysobacter)
The steps and any description are KEGG's general ones. This genome's genes are matched to them by orthology.
Class: Metabolism > Metabolism of cofactors and vitamins

## Thiamine biosynthesis, prokaryotes, AIR (+ DXP/tyrosine) => TMP/TPP (module M00127, partly present)
Step 1: Sulfur-carrier protein => Adenylyl-[sulfur-carrier protein]. Reaction R07459. No gene is listed for this step.
Step 2: Adenylyl-[sulfur-carrier protein] => Thiocarboxy-[sulfur-carrier protein]. Reaction R07461. No gene is listed for this step.
Step 3: New starting compound: L-Tyrosine => Iminoglycine. Reaction R10246. No gene is listed for this step.
Step 4: 1-Deoxy-D-xylulose 5-phosphate + Iminoglycine + Thiocarboxy-[sulfur-carrier protein] => 2-[(2R,5Z)-2-Carboxy-4-methylthiazol-5(2H)-ylidene]ethyl phosphate. 1-Deoxy-D-xylulose 5-phosphate + Iminoglycine + Thiocarboxy-[sulfur-carrier protein] <=> 2-[(2R,5Z)-2-Carboxy-4-methylthiazol-5(2H)-ylidene]ethyl phosphate + Sulfur-carrier protein + 2 H2O (R10247, EC 2.8.1.10). Catalysed by thiazole synthase: DWG18_02740.
Step 5: 2-[(2R,5Z)-2-Carboxy-4-methylthiazol-5(2H)-ylidene]ethyl phosphate => 2-(2-Carboxy-4-methylthiazol-5-yl)ethyl phosphate. Reaction R09977. No gene is listed for this step.
Step 6: New starting compound: Aminoimidazole ribotide => 4-Amino-2-methyl-5-(phosphooxymethyl)pyrimidine. Aminoimidazole ribotide + S-Adenosyl-L-methionine <=> 4-Amino-2-methyl-5-(phosphooxymethyl)pyrimidine + 5'-Deoxyadenosine + L-Methionine + Formate + CO (R03472, EC 4.1.99.17). Catalysed by phosphomethylpyrimidine synthase: DWG18_10385.
Step 7: 4-Amino-2-methyl-5-(phosphooxymethyl)pyrimidine => 4-Amino-5-hydroxymethyl-2-methylpyrimidine diphosphate. ATP + 4-Amino-2-methyl-5-(phosphooxymethyl)pyrimidine <=> ADP + 4-Amino-5-hydroxymethyl-2-methylpyrimidine diphosphate (R04509, EC 2.7.4.7). Catalysed by hydroxymethylpyrimidine/phosphomethylpyrimidine kinase: thiD (DWG18_06505).
Step 8: 4-Amino-5-hydroxymethyl-2-methylpyrimidine diphosphate + 2-(2-Carboxy-4-methylthiazol-5-yl)ethyl phosphate => Thiamin monophosphate. 4-Amino-5-hydroxymethyl-2-methylpyrimidine diphosphate + 2-(2-Carboxy-4-methylthiazol-5-yl)ethyl phosphate <=> Thiamin monophosphate + Diphosphate + CO2 (R10712, EC 2.5.1.3). Catalysed by thiamine-phosphate pyrophosphorylase: DWG18_10300.
Step 9: Thiamin monophosphate => Thiamin diphosphate. ATP + Thiamin monophosphate <=> ADP + Thiamin diphosphate (R00617, EC 2.7.4.16). Catalysed by thiamine-monophosphate kinase: thiL (DWG18_00705).

## Thiamine salvage pathway, HMP/HET => TMP (module M00899, partly present)
Step 1: 5-(2-Hydroxyethyl)-4-methylthiazole => 4-Methyl-5-(2-phosphooxyethyl)thiazole. Reaction R04448. No gene is listed for this step.
Step 2: New starting compound: 4-Amino-5-hydroxymethyl-2-methylpyrimidine => 4-Amino-2-methyl-5-(phosphooxymethyl)pyrimidine. ATP + 4-Amino-5-hydroxymethyl-2-methylpyrimidine <=> ADP + 4-Amino-2-methyl-5-(phosphooxymethyl)pyrimidine (R03471, EC 2.7.1.49). Catalysed by hydroxymethylpyrimidine/phosphomethylpyrimidine kinase: thiD.
Step 3: 4-Amino-2-methyl-5-(phosphooxymethyl)pyrimidine => 4-Amino-5-hydroxymethyl-2-methylpyrimidine diphosphate. Reaction R04509 (thiD), as in step 7 of module M00127.
Step 4: 4-Amino-5-hydroxymethyl-2-methylpyrimidine diphosphate + 4-Methyl-5-(2-phosphooxyethyl)thiazole => Thiamin monophosphate. 4-Amino-5-hydroxymethyl-2-methylpyrimidine diphosphate + 4-Methyl-5-(2-phosphooxyethyl)thiazole <=> Diphosphate + Thiamin monophosphate (R03223, EC 2.5.1.3). Catalysed by thiamine-phosphate pyrophosphorylase: DWG18_10300.

## Further reactions
- Thiamin monophosphate => Thiamine. Thiamin monophosphate + H2O <=> Thiamine + Orthophosphate (R02135, EC 3.1.3.1, 3.1.3.100). Catalysed by alkaline phosphatase: DWG18_09260; ribosome biogenesis GTPase / thiamine phosphate phosphatase: rsgA (DWG18_11510).
- Thiamin diphosphate => Thiamin monophosphate. Thiamin diphosphate + H2O <=> Thiamin monophosphate + Orthophosphate (R00615, EC 3.6.1.-). Catalysed by ribosome biogenesis GTPase / thiamine phosphate phosphatase: rsgA.
- Thiamin diphosphate => Thiamin triphosphate. Thiamin diphosphate + ADP <=> Thiamin triphosphate + AMP (R11319, EC 2.7.4.3). Catalysed by adenylate kinase: DWG18_10345.
- D-Glyceraldehyde 3-phosphate + Pyruvate => 1-Deoxy-D-xylulose 5-phosphate. Pyruvate + D-Glyceraldehyde 3-phosphate <=> 1-Deoxy-D-xylulose 5-phosphate + CO2 (R05636, EC 2.2.1.7). Catalysed by 1-deoxy-D-xylulose-5-phosphate synthase: DWG18_03840.
